L-glutamate metabolism II (SMP0531345)

Organism: Bacteroides nordii CL02T12C05
Category: Metabolite Pathway / Metabolic
Propagated by homology from SMP0001900

Reactions among these elements:
1. Hydrogen Ion + NADPH + Ammonia <=> Water + NADP + L-Glutamic acid; catalyst: glutamate dehydrogenase
2. L-Glutamine + Water => L-Glutamic acid + Ammonia; catalyst: glutaminase, Glutaminase
3. Oxoglutaric acid + NADPH + Ammonium + Hydrogen Ion => L-Glutamic acid + Water + NADP; catalyst: glutamate dehydrogenase, Glutamate dehydrogenase
4. Oxoglutaric acid + NADPH + Ammonia => NADP + Water + L-Glutamic acid; catalyst: Glutamate dehydrogenase

Proteins:
Glutaminase; Glutamate dehydrogenase; Acetylglutamate kinase; Mannonate dehydratase; Lipoprotein-releasing system ATP-binding protein LolD

Genes in the diagram:
glsA, HMPREF1068_03793, argB, uxuA, HMPREF1068_00716, HMPREF1068_03575, HMPREF1068_01928

Compounds and other labels in the diagram:
3-Cyano-L-alanine; Acetyl-CoA; Adenosine diphosphate; Adenosine triphosphate; Ammonia; Ammonium; Coenzyme A; Hydrogen Ion; L-Glutamic acid; L-Glutamine; N-Acetyl-L-alanine; N-Acetyl-L-glutamic acid; NADP; NADPH; Ornithine; Oxoglutaric acid; Phosphate; Protein; Water; γ-Glutamyl-β-cyanoalanine